MapMan bin: Protein homeostasis > proteolysis > cysteine-type peptidase activities > C2-class calcium-activated protease (Phytocalpain)
Species: Solanum tuberosum
Database: MapMan bin assignment (PLAZA 5.0)
Identifier: 19.4.1.2
Parent bin: Protein homeostasis > proteolysis > cysteine-type peptidase activities

Genes assigned to this bin (1):
- PGSC0003DMG400004280
